Sulfate assimilation in Geotrichum candidum

Class: Sulfur metabolism. Proteins placed by automatic annotation (unreviewed entries).

Member: adenylyl-sulfate kinase (EC 2.7.1.25); sulfate adenylyltransferase (EC 2.7.7.4). Genes: MET3 (BN980_GECA03s01341g, A0A0J9X4N8)
  adenosine 5'-phosphosulfate + ATP = 3'-phosphoadenylyl sulfate + ADP + H(+) [RHEA:24152]
  sulfate + ATP + H(+) = adenosine 5'-phosphosulfate + diphosphate [RHEA:18133]
